Fatty acid metabolism in Yarrowia lipolytica CLIB122 (part 1 of 2)
Subsystem of eciYali_batch (ecModels, model), a genome-scale metabolic model of Yarrowia lipolytica CLIB122. It holds 180 reactions and 28 genes.

reaction | equation | compartment | EC | gene rule | PMID
y200007: fatty-acid--CoA ligase (butyrate) | ATP + CoA + butyrate -> AMP + butanoyl-CoA + diphosphate | peroxisome | 6.2.1.3 | YALI0E16016g | -
y002236No1: acyl-CoA oxidase (butanoyl-CoA) (No1) | oxygen [peroxisome] + butanoyl-CoA [peroxisome] + 3.2337e-05 prot_O74936 [cytoplasm] -> hydrogen peroxide [peroxisome] + trans-but-2-enoyl-CoA [peroxisome] | several | - | YALI0D24750g | -
y300013: peroxisomal acyl-CoA thioesterase (18:2) | H2O + linoleoyl-CoA -> CoA + H+ + linoleate | peroxisome | 3.1.2.2 | YALI0F14729g | -
y000100No1: acetyl-CoA C-acyltransferase (palmitoyl-CoA) (No1) | 3-oxooctadecanoyl-CoA [peroxisome] + CoA [peroxisome] + 1.8769e-05 prot_Q05493 [cytoplasm] -> acetyl-CoA [peroxisome] + palmitoyl-CoA [peroxisome] | several | - | YALI0E18568g | -
y000402_REV: fatty-acid--CoA ligase (hexadecanoate) (reversible) | AMP + palmitoyl-CoA + diphosphate -> ATP + CoA + palmitate | peroxisome | 6.2.1.3 | YALI0E16016g | -
y000402: fatty-acid--CoA ligase (hexadecanoate) | ATP + CoA + palmitate -> AMP + palmitoyl-CoA + diphosphate | peroxisome | 6.2.1.3 | YALI0E16016g | -
y000123No1: acyl-CoA oxidase (hexadecanoyl-CoA) (No1) | oxygen [peroxisome] + palmitoyl-CoA [peroxisome] + 3.5613e-06 prot_O74936 [cytoplasm] -> hexadec-2-enoyl-CoA [peroxisome] + hydrogen peroxide [peroxisome] | several | - | YALI0D24750g | -
y000101No1: acetyl-CoA C-acyltransferase (tetracosanoyl-CoA) (No1) | 3-oxohexacosanoyl-CoA [peroxisome] + CoA [peroxisome] + 1.8769e-05 prot_Q05493 [cytoplasm] -> acetyl-CoA [peroxisome] + tetracosanoyl-CoA [peroxisome] | several | - | YALI0E18568g | -
arm_y002241: acyl-CoA oxidase (tetracosanoyl-CoA) (arm) | oxygen + tetracosanoyl-CoA -> pmet_y002241 | peroxisome | - | YALI0E32835g or YALI0E06567g or YALI0D24750g or YALI0C23859g or YALI0E27654g or YALI0F10857g | -
y002241No1: acyl-CoA oxidase (tetracosanoyl-CoA) (No1) | 3.2337e-05 prot_O74934 [cytoplasm] + pmet_y002241 [peroxisome] -> hydrogen peroxide [peroxisome] + trans-tetracos-2-enoyl-CoA [peroxisome] | several | - | YALI0E32835g | -
y002241No2: acyl-CoA oxidase (tetracosanoyl-CoA) (No2) | 3.2337e-05 prot_O74936 [cytoplasm] + pmet_y002241 [peroxisome] -> hydrogen peroxide [peroxisome] + trans-tetracos-2-enoyl-CoA [peroxisome] | several | - | YALI0D24750g | -
y002241No3: acyl-CoA oxidase (tetracosanoyl-CoA) (No3) | 3.2337e-05 prot_O74935 [cytoplasm] + pmet_y002241 [peroxisome] -> hydrogen peroxide [peroxisome] + trans-tetracos-2-enoyl-CoA [peroxisome] | several | - | - | -
y000102No1: acetyl-CoA C-acyltransferase (myristoyl-CoA) (No1) | 3-oxopalmitoyl-CoA [peroxisome] + CoA [peroxisome] + 1.8769e-05 prot_Q05493 [cytoplasm] -> acetyl-CoA [peroxisome] + myristoyl-CoA [peroxisome] | several | - | YALI0E18568g | -
y000412_REV: fatty-acid--CoA ligase (tetradecanoate) (reversible) | AMP + myristoyl-CoA + diphosphate -> ATP + CoA + myristate | peroxisome | 6.2.1.3 | YALI0E16016g | -
y000412: fatty-acid--CoA ligase (tetradecanoate) | ATP + CoA + myristate -> AMP + myristoyl-CoA + diphosphate | peroxisome | 6.2.1.3 | YALI0E16016g | -
y000125No1: acyl-CoA oxidase (tetradecanoyl-CoA) (No1) | myristoyl-CoA [peroxisome] + oxygen [peroxisome] + 3.2337e-05 prot_O74936 [cytoplasm] -> hydrogen peroxide [peroxisome] + trans-tetradec-2-enoyl-CoA [peroxisome] | several | - | YALI0D24750g | -
y000103No1: acetyl-CoA C-acetyltransferase (No1) | 2 acetyl-CoA + 3.0864e-07 prot_Q6L8K7 -> acetoacetyl-CoA + CoA | cytoplasm | - | YALI0E11099g | -
y000104No1: acetyl-CoA C-acetyltransferase (No1) | 2 acetyl-CoA [mitochondrion] + 3.0864e-07 prot_Q6L8K7 [cytoplasm] -> acetoacetyl-CoA [mitochondrion] + CoA [mitochondrion] | several | - | YALI0E11099g | -
y000105No1: acetyl-CoA C-acyltransferase (lauroyl-CoA) (No1) | 3-oxotetradecanoyl-CoA [peroxisome] + CoA [peroxisome] + 1.8769e-05 prot_Q05493 [cytoplasm] -> acetyl-CoA [peroxisome] + lauroyl-CoA [peroxisome] | several | - | YALI0E18568g | -
y000400_REV: fatty-acid--CoA ligase (dodecanoate) (reversible) | AMP + lauroyl-CoA + diphosphate -> ATP + CoA + laurate | peroxisome | 6.2.1.3 | YALI0E16016g | -
y000400: fatty-acid--CoA ligase (dodecanoate) | ATP + CoA + laurate -> AMP + lauroyl-CoA + diphosphate | peroxisome | 6.2.1.3 | YALI0E16016g | -
y000121No1: acyl-CoA oxidase (dodecanoyl-CoA) (No1) | lauroyl-CoA [peroxisome] + oxygen [peroxisome] + 3.2337e-05 prot_O74936 [cytoplasm] -> hydrogen peroxide [peroxisome] + trans-dodec-2-enoyl-CoA [peroxisome] | several | - | YALI0D24750g | -
y000106No1: acetyl-CoA C-acyltransferase (octanoyl-CoA) (No1) | 3-oxodecanoyl-CoA [peroxisome] + CoA [peroxisome] + 1.8769e-05 prot_Q05493 [cytoplasm] -> acetyl-CoA [peroxisome] + octanoyl-CoA [peroxisome] | several | - | YALI0E18568g | -
y000410_REV: fatty-acid--CoA ligase (octanoate) (reversible) | AMP + octanoyl-CoA + diphosphate -> ATP + CoA + octanoate | peroxisome | 6.2.1.3 | YALI0E16016g | -
y000410: fatty-acid--CoA ligase (octanoate) | ATP + CoA + octanoate -> AMP + octanoyl-CoA + diphosphate | peroxisome | 6.2.1.3 | YALI0E16016g | -
y002238No1: acyl-CoA oxidase (octanoyl-CoA) (No1) | octanoyl-CoA [peroxisome] + oxygen [peroxisome] + 8.0051e-05 prot_O74936 [cytoplasm] -> hydrogen peroxide [peroxisome] + trans-oct-2-enoyl-CoA [peroxisome] | several | - | YALI0D24750g | -
y000107No1: acetyl-CoA C-acyltransferase (decanoyl-CoA) (No1) | 3-oxolauroyl-CoA [peroxisome] + CoA [peroxisome] + 1.8769e-05 prot_Q05493 [cytoplasm] -> acetyl-CoA [peroxisome] + decanoyl-CoA [peroxisome] | several | - | YALI0E18568g | -
y000399_REV: fatty-acid--CoA ligase (decanoate) (reversible) | AMP + decanoyl-CoA + diphosphate -> ATP + CoA + decanoate | peroxisome | 6.2.1.3 | YALI0E16016g | -
y000399: fatty-acid--CoA ligase (decanoate) | ATP + CoA + decanoate -> AMP + decanoyl-CoA + diphosphate | peroxisome | 6.2.1.3 | YALI0E16016g | -
y000120No1: acyl-CoA oxidase (decanoyl-CoA) (No1) | decanoyl-CoA [peroxisome] + oxygen [peroxisome] + 0.00018155 prot_O74936 [cytoplasm] -> hydrogen peroxide [peroxisome] + trans-dec-2-enoyl-CoA [peroxisome] | several | - | YALI0D24750g | -
y000108No1: acetyl-Coa carboxylase (No1) | acetyl-CoA [mitochondrion] + ATP [mitochondrion] + bicarbonate [mitochondrion] + 2.354e-05 prot_Q6CC91 [cytoplasm] -> ADP [mitochondrion] + H+ [mitochondrion] + phosphate [mitochondrion] + malonyl-CoA [mitochondrion] | several | - | YALI0C11407g | -
y000721No1: malonyl-CoA-ACP transacylase (No1) | ACP1 [mitochondrion] + malonyl-CoA [mitochondrion] + 7.215e-06 prot_Q6CBE4 [cytoplasm] -> carboxyacetyl-ACP [mitochondrion] + CoA [mitochondrion] | several | - | YALI0C19624g | -
arm_y002142: B-ketoacyl-ACP synthase (acetoacetyl-ACP) (arm) | acetyl-ACP + carboxyacetyl-ACP + H+ -> pmet_y002142 | mitochondrion | - | (YALI0F30679g and YALI0D14850g) or (YALI0F30679g and YALI0D24629g) | -
y002142No1: B-ketoacyl-ACP synthase (acetoacetyl-ACP) (No1) | pmet_y002142 [mitochondrion] + 0.0059102 prot_Q6BZV1 [cytoplasm] + 0.0059102 prot_Q6C926 [cytoplasm] -> CO2 [mitochondrion] + ACP1 [mitochondrion] + acetoacetyl-ACP [mitochondrion] | several | - | YALI0F30679g and YALI0D14850g | -
arm_y002145: 3-oxoacyl-ACP reductase (3-hydroxybutanoyl-ACP) (arm) | H+ + NADPH + acetoacetyl-ACP -> pmet_y002145 | mitochondrion | - | YALI0C19965g or YALI0D05929g or YALI0F29975g | -
y002145No1: 3-oxoacyl-ACP reductase (3-hydroxybutanoyl-ACP) (No1) | pmet_y002145 [mitochondrion] + 2.3641e-06 prot_Q6CBC8 [cytoplasm] -> NADP(+) [mitochondrion] + 3-hydroxybutanoyl-ACP [mitochondrion] | several | - | YALI0C19965g | -
y002145No2: 3-oxoacyl-ACP reductase (3-hydroxybutanoyl-ACP) (No2) | pmet_y002145 [mitochondrion] + 2.3641e-06 prot_Q6CA49 [cytoplasm] -> NADP(+) [mitochondrion] + 3-hydroxybutanoyl-ACP [mitochondrion] | several | - | YALI0D05929g | -
y002145No3: 3-oxoacyl-ACP reductase (3-hydroxybutanoyl-ACP) (No3) | pmet_y002145 [mitochondrion] + 2.3641e-06 prot_Q6BZY3 [cytoplasm] -> NADP(+) [mitochondrion] + 3-hydroxybutanoyl-ACP [mitochondrion] | several | - | YALI0F29975g | -
y002142No2: B-ketoacyl-ACP synthase (acetoacetyl-ACP) (No2) | pmet_y002142 [mitochondrion] + 0.0059102 prot_Q6BZV1 [cytoplasm] + 0.0059102 prot_Q6C7X2 [cytoplasm] -> CO2 [mitochondrion] + ACP1 [mitochondrion] + acetoacetyl-ACP [mitochondrion] | several | - | YALI0F30679g and YALI0D24629g | -
arm_y002143: B-ketoacyl-ACP synthase (3-oxo-hexanoyl-ACP) (arm) | carboxyacetyl-ACP + H+ + butanoyl-ACP -> pmet_y002143 | mitochondrion | - | (YALI0F30679g and YALI0D14850g) or (YALI0F30679g and YALI0D24629g) | -
y002143No1: B-ketoacyl-ACP synthase (3-oxo-hexanoyl-ACP) (No1) | 0.0059102 prot_Q6BZV1 [cytoplasm] + 0.0059102 prot_Q6C926 [cytoplasm] + pmet_y002143 [mitochondrion] -> CO2 [mitochondrion] + ACP1 [mitochondrion] + 3-oxo-hexanoyl-ACP [mitochondrion] | several | - | YALI0F30679g and YALI0D14850g | -
arm_y002146: 3-oxoacyl-ACP reductase (3-hydroxyhexanoyl-ACP) (arm) | H+ + NADPH + 3-oxo-hexanoyl-ACP -> pmet_y002146 | mitochondrion | - | YALI0C19965g or YALI0D05929g or YALI0F29975g | -
y002146No1: 3-oxoacyl-ACP reductase (3-hydroxyhexanoyl-ACP) (No1) | 2.3641e-06 prot_Q6CBC8 [cytoplasm] + pmet_y002146 [mitochondrion] -> NADP(+) [mitochondrion] + 3-hydroxyhexanoyl-ACP [mitochondrion] | several | - | YALI0C19965g | -
y002146No2: 3-oxoacyl-ACP reductase (3-hydroxyhexanoyl-ACP) (No2) | 2.3641e-06 prot_Q6CA49 [cytoplasm] + pmet_y002146 [mitochondrion] -> NADP(+) [mitochondrion] + 3-hydroxyhexanoyl-ACP [mitochondrion] | several | - | YALI0D05929g | -
y002146No3: 3-oxoacyl-ACP reductase (3-hydroxyhexanoyl-ACP) (No3) | 2.3641e-06 prot_Q6BZY3 [cytoplasm] + pmet_y002146 [mitochondrion] -> NADP(+) [mitochondrion] + 3-hydroxyhexanoyl-ACP [mitochondrion] | several | - | YALI0F29975g | -
y002143No2: B-ketoacyl-ACP synthase (3-oxo-hexanoyl-ACP) (No2) | 0.0059102 prot_Q6BZV1 [cytoplasm] + 0.0059102 prot_Q6C7X2 [cytoplasm] + pmet_y002143 [mitochondrion] -> CO2 [mitochondrion] + ACP1 [mitochondrion] + 3-oxo-hexanoyl-ACP [mitochondrion] | several | - | YALI0F30679g and YALI0D24629g | -
arm_y002144: B-ketoacyl-ACP synthase (3-oxo-octanoyl-ACP) (arm) | carboxyacetyl-ACP + H+ + hexanoyl-ACP -> pmet_y002144 | mitochondrion | - | (YALI0F30679g and YALI0D14850g) or (YALI0F30679g and YALI0D24629g) | -
y002144No1: B-ketoacyl-ACP synthase (3-oxo-octanoyl-ACP) (No1) | 0.0059102 prot_Q6BZV1 [cytoplasm] + 0.0059102 prot_Q6C926 [cytoplasm] + pmet_y002144 [mitochondrion] -> CO2 [mitochondrion] + ACP1 [mitochondrion] + 3-oxo-octanoyl-ACP [mitochondrion] | several | - | YALI0F30679g and YALI0D14850g | -
arm_y002147: 3-oxoacyl-ACP reductase (3-hydroxyoctanoyl-ACP) (arm) | H+ + NADPH + 3-oxo-octanoyl-ACP -> pmet_y002147 | mitochondrion | - | YALI0C19965g or YALI0D05929g or YALI0F29975g | -
y002147No1: 3-oxoacyl-ACP reductase (3-hydroxyoctanoyl-ACP) (No1) | 2.3641e-06 prot_Q6CBC8 [cytoplasm] + pmet_y002147 [mitochondrion] -> NADP(+) [mitochondrion] + 3-hydroxyoctanoyl-ACP [mitochondrion] | several | - | YALI0C19965g | -
y002147No2: 3-oxoacyl-ACP reductase (3-hydroxyoctanoyl-ACP) (No2) | 2.3641e-06 prot_Q6CA49 [cytoplasm] + pmet_y002147 [mitochondrion] -> NADP(+) [mitochondrion] + 3-hydroxyoctanoyl-ACP [mitochondrion] | several | - | YALI0D05929g | -
y002147No3: 3-oxoacyl-ACP reductase (3-hydroxyoctanoyl-ACP) (No3) | 2.3641e-06 prot_Q6BZY3 [cytoplasm] + pmet_y002147 [mitochondrion] -> NADP(+) [mitochondrion] + 3-hydroxyoctanoyl-ACP [mitochondrion] | several | - | YALI0F29975g | -
y002144No2: B-ketoacyl-ACP synthase (3-oxo-octanoyl-ACP) (No2) | 0.0059102 prot_Q6BZV1 [cytoplasm] + 0.0059102 prot_Q6C7X2 [cytoplasm] + pmet_y002144 [mitochondrion] -> CO2 [mitochondrion] + ACP1 [mitochondrion] + 3-oxo-octanoyl-ACP [mitochondrion] | several | - | YALI0F30679g and YALI0D24629g | -
y000721_REVNo1: malonyl-CoA-ACP transacylase (reversible) (No1) | carboxyacetyl-ACP [mitochondrion] + CoA [mitochondrion] + 7.215e-06 prot_Q6CBE4 [cytoplasm] -> ACP1 [mitochondrion] + malonyl-CoA [mitochondrion] | several | - | YALI0C19624g | -
y000109No1: acetyl-CoA carboxylase, reaction (No1) | acetyl-CoA + ATP + bicarbonate + 7.716e-10 prot_Q6CC91 + 7.716e-10 prot_Q6C416 -> ADP + H+ + malonyl-CoA + phosphate | cytoplasm | - | YALI0E30591g and YALI0C11407g | -
y002140No1: fatty-acyl-CoA synthase (n-C16:0CoA) (No1) | acetyl-CoA + 21 H+ + 7 malonyl-CoA + 14 NADPH + 1.9444e-05 prot_P34229 -> 7 CO2 + 7 CoA + 7 H2O + 14 NADP(+) + palmitoyl-CoA | cytoplasm | - | YALI0B15059g | -
y002141No1: fatty-acyl-CoA synthase (n-C18:0CoA) (No1) | acetyl-CoA + 24 H+ + 8 malonyl-CoA + 16 NADPH + 2.2222e-05 prot_P34229 -> 8 CO2 + 8 CoA + 8 H2O + 16 NADP(+) + stearoyl-CoA | cytoplasm | - | YALI0B15059g | -
y000122No1: acyl-CoA oxidase (hexacosanoyl-CoA) (No1) | hexacosanoyl-CoA [peroxisome] + oxygen [peroxisome] + 3.2337e-05 prot_O74936 [cytoplasm] -> hydrogen peroxide [peroxisome] + trans-hexacos-2-enoyl-CoA [peroxisome] | several | - | YALI0D24750g | -
arm_y000381: fatty acid oxidation (C18:2) (arm) | 8 CoA + 8 H2O + 8 NAD + 6 oxygen + octadec-9-ynoyl-CoA -> pmet_y000381 | peroxisome | - | YALI0C23859g or YALI0D24750g or YALI0E06567g or YALI0E27654g or YALI0E32835g or (YALI0F10857g and YALI0E18568g and YALI0E15378g and YALI0F22121g) | -
y000381No1: fatty acid oxidation (C18:2) (No1) | 3.2337e-05 prot_O74936 [cytoplasm] + pmet_y000381 [peroxisome] -> 9 acetyl-CoA [peroxisome] + 8 H+ [peroxisome] + 6 hydrogen peroxide [peroxisome] + 8 NADH [peroxisome] | several | - | YALI0D24750g | -
y000381No2: fatty acid oxidation (C18:2) (No2) | pmet_y000381 [peroxisome] + 3.2337e-05 prot_O74934 [cytoplasm] -> 9 acetyl-CoA [peroxisome] + 8 H+ [peroxisome] + 6 hydrogen peroxide [peroxisome] + 8 NADH [peroxisome] | several | - | - | -
y000381No3: fatty acid oxidation (C18:2) (No3) | 3.2337e-05 prot_Q05493 [cytoplasm] + pmet_y000381 [peroxisome] + 3.2337e-05 prot_O74935 [cytoplasm] -> 9 acetyl-CoA [peroxisome] + 8 H+ [peroxisome] + 6 hydrogen peroxide [peroxisome] + 8 NADH [peroxisome] | several | - | - | -
y002151No1: enoyl-ACP reductase (butanoyl-ACP) (No1) | H+ [mitochondrion] + NADPH [mitochondrion] + trans-but-2-enoyl-ACP [mitochondrion] + 0.0064599 prot_Q6CBE4 [cytoplasm] -> NADP(+) [mitochondrion] + butanoyl-ACP [mitochondrion] | several | - | YALI0C19624g | -
y002152No1: enoyl-ACP reductase (hexanoyl-ACP) (No1) | H+ [mitochondrion] + NADPH [mitochondrion] + trans-hex-2-enoyl-ACP [mitochondrion] + 0.0064599 prot_Q6CBE4 [cytoplasm] -> NADP(+) [mitochondrion] + hexanoyl-ACP [mitochondrion] | several | - | YALI0C19624g | -
y002153No1: enoyl-ACP reductase (octanoyl-ACP) (No1) | H+ [mitochondrion] + NADPH [mitochondrion] + trans-oct-2-enoyl-ACP [mitochondrion] + 0.0064599 prot_Q6CBE4 [cytoplasm] -> NADP(+) [mitochondrion] + octanoyl-ACP [mitochondrion] | several | - | YALI0C19624g | -
arm_y002242: acyl-CoA oxidase (palmitoleoyl-CoA) (arm) | oxygen + palmitoleoyl-CoA -> pmet_y002242 | peroxisome | - | YALI0E32835g or YALI0E06567g or YALI0D24750g or YALI0C23859g or YALI0E27654g or YALI0F10857g | -
y002242No1: acyl-CoA oxidase (palmitoleoyl-CoA) (No1) | 3.2337e-05 prot_O74934 [cytoplasm] + pmet_y002242 [peroxisome] -> hydrogen peroxide [peroxisome] + trans-2,cis-9-hexadecadienoyl-CoA [peroxisome] | several | - | YALI0E32835g | -
y002242No2: acyl-CoA oxidase (palmitoleoyl-CoA) (No2) | 3.2337e-05 prot_O74936 [cytoplasm] + pmet_y002242 [peroxisome] -> hydrogen peroxide [peroxisome] + trans-2,cis-9-hexadecadienoyl-CoA [peroxisome] | several | - | YALI0D24750g | -
y002242No3: acyl-CoA oxidase (palmitoleoyl-CoA) (No3) | 3.2337e-05 prot_O74935 [cytoplasm] + pmet_y002242 [peroxisome] -> hydrogen peroxide [peroxisome] + trans-2,cis-9-hexadecadienoyl-CoA [peroxisome] | several | - | - | -
arm_y002245: acyl-CoA oxidase (oleoyl-CoA) (arm) | oleoyl-CoA + oxygen -> pmet_y002245 | peroxisome | - | YALI0E32835g or YALI0E06567g or YALI0D24750g or YALI0C23859g or YALI0E27654g or YALI0F10857g | -
y002245No1: acyl-CoA oxidase (oleoyl-CoA) (No1) | 3.2337e-05 prot_O74934 [cytoplasm] + pmet_y002245 [peroxisome] -> hydrogen peroxide [peroxisome] + trans-2,cis-9-octadecadienoyl-CoA [peroxisome] | several | - | YALI0E32835g | -
y002245No2: acyl-CoA oxidase (oleoyl-CoA) (No2) | 3.2337e-05 prot_O74936 [cytoplasm] + pmet_y002245 [peroxisome] -> hydrogen peroxide [peroxisome] + trans-2,cis-9-octadecadienoyl-CoA [peroxisome] | several | - | YALI0D24750g | -
y002245No3: acyl-CoA oxidase (oleoyl-CoA) (No3) | 3.2337e-05 prot_O74935 [cytoplasm] + pmet_y002245 [peroxisome] -> hydrogen peroxide [peroxisome] + trans-2,cis-9-octadecadienoyl-CoA [peroxisome] | several | - | - | -
y002283No1: acetyl-CoA C-acyltransferase (acetyl-CoA) (No1) | CoA [peroxisome] + acetoacetyl-CoA [peroxisome] + 1.8769e-05 prot_Q05493 [cytoplasm] -> 2 acetyl-CoA [peroxisome] | several | - | YALI0E18568g | -
y002284No1: acetyl-CoA C-acyltransferase (butanoyl-CoA) (No1) | CoA [peroxisome] + 3-oxohexanoyl-CoA [peroxisome] + 1.8769e-05 prot_Q05493 [cytoplasm] -> acetyl-CoA [peroxisome] + butanoyl-CoA [peroxisome] | several | - | YALI0E18568g | -
y002285No1: acetyl-CoA C-acyltransferase (hexanoyl-CoA) (No1) | CoA [peroxisome] + 3-oxooctanoyl-CoA [peroxisome] + 1.8769e-05 prot_Q05493 [cytoplasm] -> acetyl-CoA [peroxisome] + hexanoyl-CoA [peroxisome] | several | - | YALI0E18568g | -
y002237No1: acyl-CoA oxidase (hexanoyl-CoA) (No1) | oxygen [peroxisome] + hexanoyl-CoA [peroxisome] + 3.2337e-05 prot_O74936 [cytoplasm] -> hydrogen peroxide [peroxisome] + trans-hex-2-enoyl-CoA [peroxisome] | several | - | YALI0D24750g | -
y002286No1: acetyl-CoA C-acyltransferase (stearoyl-CoA) (No1) | CoA [peroxisome] + 3-oxoicosanoyl-CoA [peroxisome] + 1.8769e-05 prot_Q05493 [cytoplasm] -> acetyl-CoA [peroxisome] + stearoyl-CoA [peroxisome] | several | - | YALI0E18568g | -
y000124No1: acyl-CoA oxidase (octadecanoyl-CoA) (No1) | oxygen [peroxisome] + stearoyl-CoA [peroxisome] + 3.2337e-05 prot_O74936 [cytoplasm] -> hydrogen peroxide [peroxisome] + trans-octadec-2-enoyl-CoA [peroxisome] | several | - | YALI0D24750g | -
y002287No1: acetyl-CoA C-acyltransferase (icosanoyl-CoA) (No1) | CoA [peroxisome] + 3-oxodocosanoyl-CoA [peroxisome] + 1.8769e-05 prot_Q05493 [cytoplasm] -> acetyl-CoA [peroxisome] + icosanoyl-CoA [peroxisome] | several | - | YALI0E18568g | -
arm_y002239: acyl-CoA oxidase (icosanoyl-CoA) (arm) | oxygen + icosanoyl-CoA -> pmet_y002239 | peroxisome | - | YALI0E32835g or YALI0E06567g or YALI0D24750g or YALI0C23859g or YALI0E27654g or YALI0F10857g | -
y002239No1: acyl-CoA oxidase (icosanoyl-CoA) (No1) | 3.2337e-05 prot_O74934 [cytoplasm] + pmet_y002239 [peroxisome] -> hydrogen peroxide [peroxisome] + trans-icos-2-enoyl-CoA [peroxisome] | several | - | YALI0E32835g | -
y002239No2: acyl-CoA oxidase (icosanoyl-CoA) (No2) | 3.2337e-05 prot_O74936 [cytoplasm] + pmet_y002239 [peroxisome] -> hydrogen peroxide [peroxisome] + trans-icos-2-enoyl-CoA [peroxisome] | several | - | YALI0D24750g | -
y002239No3: acyl-CoA oxidase (icosanoyl-CoA) (No3) | 3.2337e-05 prot_O74935 [cytoplasm] + pmet_y002239 [peroxisome] -> hydrogen peroxide [peroxisome] + trans-icos-2-enoyl-CoA [peroxisome] | several | - | - | -
y002288No1: acetyl-CoA C-acyltransferase (docosanoyl-CoA) (No1) | CoA [peroxisome] + 3-oxotetracosanoyl-CoA [peroxisome] + 1.8769e-05 prot_Q05493 [cytoplasm] -> acetyl-CoA [peroxisome] + docosanoyl-CoA [peroxisome] | several | - | YALI0E18568g | -
arm_y002240: acyl-CoA oxidase (docosanoyl-CoA) (arm) | oxygen + docosanoyl-CoA -> pmet_y002240 | peroxisome | - | YALI0E32835g or YALI0E06567g or YALI0D24750g or YALI0C23859g or YALI0E27654g or YALI0F10857g | -
y002240No1: acyl-CoA oxidase (docosanoyl-CoA) (No1) | 3.2337e-05 prot_O74934 [cytoplasm] + pmet_y002240 [peroxisome] -> hydrogen peroxide [peroxisome] + trans-docos-2-enoyl-CoA [peroxisome] | several | - | YALI0E32835g | -
y002240No2: acyl-CoA oxidase (docosanoyl-CoA) (No2) | 3.2337e-05 prot_O74936 [cytoplasm] + pmet_y002240 [peroxisome] -> hydrogen peroxide [peroxisome] + trans-docos-2-enoyl-CoA [peroxisome] | several | - | YALI0D24750g | -
y002240No3: acyl-CoA oxidase (docosanoyl-CoA) (No3) | 3.2337e-05 prot_O74935 [cytoplasm] + pmet_y002240 [peroxisome] -> hydrogen peroxide [peroxisome] + trans-docos-2-enoyl-CoA [peroxisome] | several | - | - | -
y002289No1: acetyl-CoA C-acyltransferase (cis-tetradec-7-enoyl-CoA) (No1) | CoA [peroxisome] + 3-oxo-cis-hexadec-9-enoyl-CoA [peroxisome] + 1.8769e-05 prot_Q05493 [cytoplasm] -> acetyl-CoA [peroxisome] + cis-tetradec-7-enoyl-CoA [peroxisome] | several | - | YALI0E18568g | -
arm_y002243: acyl-CoA oxidase (cis-tetradec-7-enoyl-CoA) (arm) | oxygen + cis-tetradec-7-enoyl-CoA -> pmet_y002243 | peroxisome | - | YALI0E32835g or YALI0E06567g or YALI0D24750g or YALI0C23859g or YALI0E27654g or YALI0F10857g | -
y002243No1: acyl-CoA oxidase (cis-tetradec-7-enoyl-CoA) (No1) | 3.2337e-05 prot_O74934 [cytoplasm] + pmet_y002243 [peroxisome] -> hydrogen peroxide [peroxisome] + trans-2,cis-7-tetradecadienoyl-CoA [peroxisome] | several | - | YALI0E32835g | -
y002243No2: acyl-CoA oxidase (cis-tetradec-7-enoyl-CoA) (No2) | 3.2337e-05 prot_O74936 [cytoplasm] + pmet_y002243 [peroxisome] -> hydrogen peroxide [peroxisome] + trans-2,cis-7-tetradecadienoyl-CoA [peroxisome] | several | - | YALI0D24750g | -
y002243No3: acyl-CoA oxidase (cis-tetradec-7-enoyl-CoA) (No3) | 3.2337e-05 prot_O74935 [cytoplasm] + pmet_y002243 [peroxisome] -> hydrogen peroxide [peroxisome] + trans-2,cis-7-tetradecadienoyl-CoA [peroxisome] | several | - | - | -
y002290No1: acetyl-CoA C-acyltransferase (cis-dodec-5-enoyl-CoA) (No1) | CoA [peroxisome] + 3-oxo-cis-tetradec-7-enoyl-CoA [peroxisome] + 1.8769e-05 prot_Q05493 [cytoplasm] -> acetyl-CoA [peroxisome] + cis-dodec-5-enoyl-CoA [peroxisome] | several | - | YALI0E18568g | -
arm_y002244: acyl-CoA oxidase (cis-dodec-5-enoyl-CoA) (arm) | oxygen + cis-dodec-5-enoyl-CoA -> pmet_y002244 | peroxisome | - | YALI0E32835g or YALI0E06567g or YALI0D24750g or YALI0C23859g or YALI0E27654g or YALI0F10857g | -
y002244No1: acyl-CoA oxidase (cis-dodec-5-enoyl-CoA) (No1) | 3.2337e-05 prot_O74934 [cytoplasm] + pmet_y002244 [peroxisome] -> hydrogen peroxide [peroxisome] + trans-2,cis-5-dodecadienoyl-CoA [peroxisome] | several | - | YALI0E32835g | -
y002244No2: acyl-CoA oxidase (cis-dodec-5-enoyl-CoA) (No2) | 3.2337e-05 prot_O74936 [cytoplasm] + pmet_y002244 [peroxisome] -> hydrogen peroxide [peroxisome] + trans-2,cis-5-dodecadienoyl-CoA [peroxisome] | several | - | YALI0D24750g | -
y002244No3: acyl-CoA oxidase (cis-dodec-5-enoyl-CoA) (No3) | 3.2337e-05 prot_O74935 [cytoplasm] + pmet_y002244 [peroxisome] -> hydrogen peroxide [peroxisome] + trans-2,cis-5-dodecadienoyl-CoA [peroxisome] | several | - | - | -
y002291No1: acetyl-CoA C-acyltransferase (cis-dec-3-enoyl-CoA) (No1) | CoA [peroxisome] + 3-oxo-cis-dodec-5-enoyl-CoA [peroxisome] + 1.8769e-05 prot_Q05493 [cytoplasm] -> acetyl-CoA [peroxisome] + cis-dec-3-enoyl-CoA [peroxisome] | several | - | YALI0E18568g | -
y002292No1: acetyl-CoA C-acyltransferase (cis-hexadec-7-enoyl-CoA) (No1) | CoA [peroxisome] + 3-oxo-cis-octadec-9-enoyl-CoA [peroxisome] + 1.8769e-05 prot_Q05493 [cytoplasm] -> acetyl-CoA [peroxisome] + cis-hexadec-7-enoyl-CoA [peroxisome] | several | - | YALI0E18568g | -
arm_y002246: acyl-CoA oxidase (cis-hexadec-7-enoyl-CoA) (arm) | oxygen + cis-hexadec-7-enoyl-CoA -> pmet_y002246 | peroxisome | - | YALI0E32835g or YALI0E06567g or YALI0D24750g or YALI0C23859g or YALI0E27654g or YALI0F10857g | -
y002246No1: acyl-CoA oxidase (cis-hexadec-7-enoyl-CoA) (No1) | 3.2337e-05 prot_O74934 [cytoplasm] + pmet_y002246 [peroxisome] -> hydrogen peroxide [peroxisome] + trans-2,cis-7-hexadecadienoyl-CoA [peroxisome] | several | - | YALI0E32835g | -
y002246No2: acyl-CoA oxidase (cis-hexadec-7-enoyl-CoA) (No2) | 3.2337e-05 prot_O74936 [cytoplasm] + pmet_y002246 [peroxisome] -> hydrogen peroxide [peroxisome] + trans-2,cis-7-hexadecadienoyl-CoA [peroxisome] | several | - | YALI0D24750g | -
y002246No3: acyl-CoA oxidase (cis-hexadec-7-enoyl-CoA) (No3) | 3.2337e-05 prot_O74935 [cytoplasm] + pmet_y002246 [peroxisome] -> hydrogen peroxide [peroxisome] + trans-2,cis-7-hexadecadienoyl-CoA [peroxisome] | several | - | - | -
y002293No1: acetyl-CoA C-acyltransferase (cis-tetradec-5-enoyl-CoA) (No1) | CoA [peroxisome] + 3-oxo-cis-hexadec-7-enoyl-CoA [peroxisome] + 1.8769e-05 prot_Q05493 [cytoplasm] -> acetyl-CoA [peroxisome] + cis-tetradec-5-enoyl-CoA [peroxisome] | several | - | YALI0E18568g | -
arm_y002247: acyl-CoA oxidase (cis-tetradec-5-enoyl-CoA) (arm) | oxygen + cis-tetradec-5-enoyl-CoA -> pmet_y002247 | peroxisome | - | YALI0E32835g or YALI0E06567g or YALI0D24750g or YALI0C23859g or YALI0E27654g or YALI0F10857g | -
y002247No1: acyl-CoA oxidase (cis-tetradec-5-enoyl-CoA) (No1) | 3.2337e-05 prot_O74934 [cytoplasm] + pmet_y002247 [peroxisome] -> hydrogen peroxide [peroxisome] + trans-2,cis-5-tetradecadienoyl-CoA [peroxisome] | several | - | YALI0E32835g | -
y002247No2: acyl-CoA oxidase (cis-tetradec-5-enoyl-CoA) (No2) | 3.2337e-05 prot_O74936 [cytoplasm] + pmet_y002247 [peroxisome] -> hydrogen peroxide [peroxisome] + trans-2,cis-5-tetradecadienoyl-CoA [peroxisome] | several | - | YALI0D24750g | -